One subsystem of EMBL GEMs Isobaculum melis DSM 13760, a genome-scale metabolic model of Isobaculum melis DSM 13760: 4 reactions and 4 genes.
The model file names no subsystems; reactions are grouped by the subsystem or pathway that their identifiers have in BiGG, VMH, KEGG or MetaCyc, so a group may be only a fragment of its pathway.

1. Adenylate kinase (Inorganic triphosphate), EC 2.7.4.3
   AMP + Inorganic triphosphate <=> ADP + Diphosphate  (cytosol)
   Genes: WP_092651784.1

2. CMP deaminase, EC 3.5.4.12
   CMP + H+ + H2O => Ammonium + UMP  (cytosol)
   Genes: WP_092651361.1

3. CTP synthase  NH3, EC 6.3.4.2
   ATP + Ammonium + UTP => ADP + CTP + 2 H+ + Phosphate  (cytosol)
   Genes: WP_092653669.1

4. 5-Methylcytosine aminohydrolase, EC 3.5.4.1
   H+ + H2O + 5-Methylcytosine <=> Ammonium + Thymine  (cytosol)
   Genes: WP_092652000.1

Genes: WP_092651784.1, WP_092651361.1, WP_092653669.1, WP_092652000.1

Subsystem: Nucleotide Metabolism